Mitochondrial pyruvate carrier (Mitochondrial pyruvate carrier 1, MPC1, UniProt Q3ZCG2)

Organism: Bos taurus

Transport
Pyruvic acid: Cytosol => Mitochondrial Matrix; transporter in Mitochondrial Inner Membrane

Function
Mediates the uptake of pyruvate into mitochondria.